Target: THADA
Organism: Homo sapiens
Evidence: text mining, prediction, high-throughput screens or automatic expansion of pathway diagrams; not curated as such by hand
Identifier: Q6YHU6
Protein name: tRNA (32-2'-O)-methyltransferase regulator THADA

Text-mined or predicted regulation:
1. AR (Androgen receptor) regulates transcription of THADA [HTRIdb, ReMap, DoRothEA confidence D; PMID 20610535]
2. Transcription factors without a cited paper, each regulates transcription of THADA: AHR, ARID2, ARID3A, ARNT, ATF3, BATF, BCL11A, BMAL1, BRF2, CDX2, CEBPB, CEBPG, CUX1, DUX4, E2F5, E2F7, EBF1, ELF3, ERG, ESRRA, ETV4, FOSL1, FOSL2, FOXA2, FOXJ2, FOXM1, FOXO1, GABPA, GATA1, GATA4, GATA6, GRHL2, GTF2B, HES1, HHEX, HIF1A, HINFP, HMBOX1, HNF1B, HNF4G, HOXB13, IKZF1, IRF1, IRF4, JUN, JUNB, MAFB, MAFF, MAFG, MAFK, MEF2A, MEF2C, MEIS1, MEIS2, MYBL2, MYC, MYOD1, NCOA1, NCOA2, NCOA3, NFE2, NFIC, NFKB2, NR1H2, NR1H3, NR2C2, NR2F2, NR2F6, NR3C1, NR4A1, NR5A2, ONECUT1, OTX2, PAX5, PBX2, PBX3, PDX1, PGR, POU2F2, POU4F2, PPARG, PRDM1, PROX1, RELA, RELB, REST, RUNX2, RUNX3, RXRA, SMAD1, SMAD3, SOX13, SOX9, SP1, STAT3, STAT5A, STAT5B, TBX21, TCF7, TCF7L2, TEAD1, TEAD4, TERF1, TERF2, TFAP2A, TFAP4, TP73, TWIST1, YY1, ZBED1, ZBTB16, ZNF143, ZNF175, ZNF197, ZNF217, ZNF318, ZNF584, ZNF589, ZNF644, ZNF750 [ReMap, DoRothEA confidence D]; ATF1, ATF2, CREM [HOCOMOCO, ReMap, DoRothEA confidence C]; BRCA1, MAX, SIN3A [ENCODE-proximal]; CEBPA, CTCF, ESR1, FOS, FOXP1, GATA2, GATA3, HNF4A, MITF, RUNX1, SOX2, SPI1, STAT1, TAL1, TFAP2C, VDR [PAZAR, ReMap, DoRothEA confidence B]; CREB1 [HOCOMOCO, JASPAR, ReMap, DoRothEA confidence C]; E2F1, EGR1, ETS1 [PAZAR, DoRothEA confidence D]; JUND, ZBTB33 [ENCODE-proximal, ReMap, DoRothEA confidence D]; MBD1, NFYA, PKNOX1, RBPJ, RFX5, TCF12 [ARACNe-GTEx, ReMap, DoRothEA confidence C]